Organism: Rattus norvegicus

Ligands in cell-cell communication lists:
- Cort (Cortistatin): listed by ConnectomeDB2025; inferred from the human pair; PMID 9125122, 9650799
- Sst (Somatostatin): listed by ConnectomeDB2025; inferred from the human pair; PMID 1337145, 7988476, 8097479

Receptor: Sstr3
Protein name: Somatostatin receptor type 3